# Ubiquinone and other terpenoid-quinone biosynthesis - Musca domestica (house fly)
KEGG pathway mde00130
Organism: Musca domestica (house fly) (Eukaryotes > Animals > Insects > Diptera)
The steps and any description are KEGG's general ones. This genome's genes are matched to them by orthology.
Class: Metabolism > Metabolism of cofactors and vitamins

Ubiquinone (UQ), also called coenzyme Q, and plastoquinone (PQ) are electron carriers in oxidative phosphorylation and photosynthesis, respectively. The quinoid nucleus of ubiquinone is derived from the shikimate pathway; 4-hydroxybenzoate is directly formed from chorismate in bacteria, while it can be formed from either chorismate or tyrosine in yeast. The following biosynthesis of terpenoid moiety involves reactions of prenylation, decarboxylation, and three hydroxylations alternating with three methylations. The order of these reactions are somewhat different between bacteria and yeast. Phylloquinone (vitamin K1), menaquinone (vitamin K2), and tocopherol (vitamin E) are fat-soluble vitamins. Phylloquinone is a compound present in all photosynthetic plants serving as a cofactor for photosystem I-mediated electron transport. Menaquinone is an obligatory component of the electron-transfer pathway in bacteria.

[Ubiquinone biosynthesis, eukaryotes, 4-hydroxybenzoate + polyprenyl-PP => ubiquinone (module M00128, partly present)]
1. 4-Hydroxybenzoate + all-trans-Polyprenyl diphosphate => 4-Hydroxy-3-polyprenylbenzoate. all-trans-Polyprenyl diphosphate + 4-Hydroxybenzoate <=> 4-Hydroxy-3-polyprenylbenzoate + Diphosphate (R05000, EC 2.5.1.39). Catalysed by 4-hydroxybenzoate polyprenyltransferase: 101898067, 131807011.
2. 4-Hydroxy-3-polyprenylbenzoate => 3,4-Dihydroxy-5-polyprenylbenzoate. 4-Hydroxy-3-polyprenylbenzoate + 2 Reduced [2Fe-2S] ferredoxin + Oxygen + 2 H+ <=> 3,4-Dihydroxy-5-polyprenylbenzoate + 2 Oxidized [2Fe-2S] ferredoxin + H2O (R08770, EC 1.14.15.45). Catalysed by 4-hydroxy-3-polyprenylbenzoate 5-hydroxylase / 2-methoxy-6-polyprenylphenol 4-hydroxylase: Coq6 (101899807).
3. 3,4-Dihydroxy-5-polyprenylbenzoate => 3-Methoxy-4-hydroxy-5-polyprenylbenzoate. Reaction R08771. No gene is listed for this step.
4. 3-Methoxy-4-hydroxy-5-polyprenylbenzoate => 2-Polyprenyl-6-methoxyphenol. 3-Methoxy-4-hydroxy-5-polyprenylbenzoate <=> 2-Polyprenyl-6-methoxyphenol + CO2 (R08772, EC 4.1.1.130). Catalysed by 4-hydroxy-3-methoxy-5-polyprenylbenzoate decarboxylase: Coq4 (101890441).
5. 2-Polyprenyl-6-methoxyphenol => 2-Methoxy-6-all-trans-polyprenyl-1,4-benzoquinol. 2-Polyprenyl-6-methoxyphenol + 2 Reduced [2Fe-2S] ferredoxin + Oxygen + 2 H+ <=> 2-Methoxy-6-all-trans-polyprenyl-1,4-benzoquinol + 2 Oxidized [2Fe-2S] ferredoxin + H2O (R13426, EC 1.14.15.46). Catalysed by 4-hydroxy-3-polyprenylbenzoate 5-hydroxylase / 2-methoxy-6-polyprenylphenol 4-hydroxylase: Coq6.
6. 2-Methoxy-6-all-trans-polyprenyl-1,4-benzoquinol => 5-Methoxy-2-methyl-3-(all-trans-polyprenyl)benzene-1,4-diol. S-Adenosyl-L-methionine + 2-Methoxy-6-all-trans-polyprenyl-1,4-benzoquinol <=> S-Adenosyl-L-homocysteine + 5-Methoxy-2-methyl-3-(all-trans-polyprenyl)benzene-1,4-diol (R09737, EC 2.1.1.201). Catalysed by 2-methoxy-6-polyprenyl-1,4-benzoquinol methylase: Coq5 (101901340).
7. 5-Methoxy-2-methyl-3-(all-trans-polyprenyl)benzene-1,4-diol <=> 2-Polyprenyl-3-methyl-6-methoxy-1,4-benzoquinone. Reaction R13456. No gene is listed for this step.
8. 2-Polyprenyl-3-methyl-6-methoxy-1,4-benzoquinone => 2-Polyprenyl-3-methyl-5-hydroxy-6-methoxy-1,4-benzoquinone. 2-Polyprenyl-3-methyl-6-methoxy-1,4-benzoquinone + NADH + Oxygen <=> 2-Polyprenyl-3-methyl-5-hydroxy-6-methoxy-1,4-benzoquinone + NAD+ + H2O (R13408, EC 1.14.13.253). Catalysed by 3-demethoxyubiquinone 3-hydroxylase (NADH): Coq7 (101898525).
9. 2-Polyprenyl-3-methyl-5-hydroxy-6-methoxy-1,4-benzoquinone <=> Ubiquinone. Reaction R08781. No gene is listed for this step.

[Further reactions]
5-Methoxy-2-methyl-3-(all-trans-polyprenyl)benzene-1,4-diol => 3-Demethylubiquinol. 5-Methoxy-2-methyl-3-(all-trans-polyprenyl)benzene-1,4-diol + Reduced acceptor + Oxygen <=> 3-Demethylubiquinol + Acceptor + H2O (R12067, EC 1.14.99.60). Catalysed by 3-demethoxyubiquinol 3-hydroxylase: Coq7.
Phylloquinol => Vitamin K1 epoxide. Gla protein + Vitamin K1 epoxide + H2O <=> Gla protein precursor + Phylloquinol + CO2 + Oxygen (R05144, EC 4.1.1.90). Catalysed by vitamin K-dependent gamma-carboxylase: 101889022.
Vitamin K1 epoxide => Phylloquinone. Phylloquinone + Oxidized dithiothreitol + H2O <=> Vitamin K1 epoxide + Dithiothreitol (R03511, EC 1.17.4.4). Catalysed by vitamin-K-epoxide reductase (warfarin-sensitive): Vkor (101888998).
Links 2-Polyprenyl-3-methyl-6-methoxy-1,4-benzoquinone and 2-Polyprenyl-3-methyl-5-hydroxy-6-methoxy-1,4-benzoquinone. 2-Polyprenyl-3-methyl-6-methoxy-1,4-benzoquinone + Reduced acceptor + Oxygen <=> 2-Polyprenyl-3-methyl-5-hydroxy-6-methoxy-1,4-benzoquinone + Acceptor + H2O (R08775, EC 1.14.13.-). Catalysed by 3-demethoxyubiquinol 3-hydroxylase: Coq7.
Menaquinol => 2,3-Epoxymenaquinone. 2,3-Epoxymenaquinone + Gla protein + H2O <=> Menaquinol + Gla protein precursor + CO2 + Oxygen (R09991, EC 4.1.1.90). Catalysed by vitamin K-dependent gamma-carboxylase: 101889022.
2,3-Epoxymenaquinone => Menaquinone. 2,3-Epoxymenaquinone + Dithiothreitol <=> Menaquinone + Oxidized dithiothreitol + H2O (R09992, EC 1.17.4.4). Catalysed by vitamin-K-epoxide reductase (warfarin-sensitive): Vkor.
L-Tyrosine => 3-(4-Hydroxyphenyl)pyruvate. L-Tyrosine + 2-Oxoglutarate <=> 3-(4-Hydroxyphenyl)pyruvate + L-Glutamate (R00734, EC 2.6.1.5). Catalysed by tyrosine aminotransferase: Tat (101888064).
3-(4-Hydroxyphenyl)pyruvate => Homogentisate. 3-(4-Hydroxyphenyl)pyruvate + Oxygen <=> Homogentisate + CO2 (R02521, EC 1.13.11.27). Catalysed by 4-hydroxyphenylpyruvate dioxygenase: 101891309.
4-Coumarate => p-Coumaroyl-CoA. ATP + 4-Coumarate + CoA <=> AMP + Diphosphate + p-Coumaroyl-CoA (R01616, EC 6.2.1.12). Catalysed by 4-coumarate--CoA ligase: pdgy (101892461), 101894054, 131800567.
2-Polyprenyl-6-methoxyphenol + Oxygen <=> 2-Polyprenyl-6-methoxy-1,4-benzoquinone + H2O (R08773, EC 1.14.13.-). Catalysed by 4-hydroxy-3-polyprenylbenzoate 5-hydroxylase / 2-methoxy-6-polyprenylphenol 4-hydroxylase: Coq6.
2-Polyprenyl-6-methoxy-1,4-benzoquinone + S-Adenosyl-L-methionine <=> 2-Polyprenyl-3-methyl-6-methoxy-1,4-benzoquinone + S-Adenosyl-L-homocysteine (R08774). Catalysed by 2-methoxy-6-polyprenyl-1,4-benzoquinol methylase: Coq5.

[Compounds on the reference map, across all species]
L-Tyrosine; 4-Hydroxybenzoate; p-Coumaroyl-CoA; Chorismate; Geranyl diphosphate; Geranylgeranyl diphosphate; Ubiquinol; Ubiquinone; trans-Cinnamate; Homogentisate; 4-Coumarate; Menaquinone; Isochorismate; 3-(4-Hydroxyphenyl)pyruvate; Phylloquinone; alpha-Tocopherol; gamma-Tocopherol; 2-Succinylbenzoate; 4-Hydroxybenzoyl-CoA; 2-Succinylbenzoyl-CoA; Phylloquinol; 1,4-Dihydroxy-2-naphthoate; (R)-3-(4-Hydroxyphenyl)lactate; 4-(beta-D-Glucosyloxy)benzoate; all-trans-Nonaprenyl diphosphate; Phytyl diphosphate; 2-Polyprenylphenol; (1R,6R)-6-Hydroxy-2-succinylcyclohexa-2,4-diene-1-carboxylate; Menaquinol; all-trans-Polyprenyl diphosphate; 4-Hydroxy-3-polyprenylbenzoate; Vitamin K1 epoxide; Spirodilactone; Geranylhydroquinone; 2-Phytyl-1,4-naphthoquinone; delta-Tocopherol; beta-Tocopherol; alpha-Tocotrienol; beta-Tocotrienol; gamma-Tocotrienol; delta-Tocotrienol; 1,4-Dihydroxy-2-naphthoyl-CoA; 2-Methyl-6-phytylquinol; 2,3-Dimethyl-5-phytylquinol; 2-Succinyl-5-enolpyruvyl-6-hydroxy-3-cyclohexene-1-carboxylate; Plastoquinol-9; Futalosine; Dehypoxanthine futalosine; Cyclic dehypoxanthine futalosine; 1,4-Dihydroxy-6-naphthoate; Shikonin; 2-Polyprenyl-6-hydroxyphenol; 2-Polyprenyl-6-methoxyphenol; 3,4-Dihydroxy-5-polyprenylbenzoate; 3-Methoxy-4-hydroxy-5-polyprenylbenzoate; 2-Polyprenyl-3-methyl-6-methoxy-1,4-benzoquinone; 2-Polyprenyl-3-methyl-5-hydroxy-6-methoxy-1,4-benzoquinone; 2-Methyl-6-solanyl-1,4-benzoquinol; Geranyl-hydroxybenzoate; 3''-Hydroxy-geranylhydroquinone; Deoxyshikonin; Dihydroechinofuran; Dihydroshikonofuran; Demethylmenaquinol; 2-Methoxy-6-all-trans-polyprenyl-1,4-benzoquinol; 5-Methoxy-2-methyl-3-(all-trans-polyprenyl)benzene-1,4-diol; 2,3-Epoxymenaquinone; 6-Geranylgeranyl-2-methylbenzene-1,4-diol; 6-Geranylgeranyl-2,3-dimethylbenzene-1,4-diol; 3-[(1-Carboxyvinyl)oxy]benzoate; 6-Amino-6-deoxyfutalosine; Demethylphylloquinol; 3-Demethylubiquinol; 2-Carboxy-1,4-naphthoquinone

[Related pathways]
Oxidative phosphorylation; Phenylalanine, tyrosine and tryptophan biosynthesis; Terpenoid backbone biosynthesis
